Pathway: Natural killer cell mediated cytotoxicity - Rousettus aegyptiacus (Egyptian rousette)
KEGG pathway ray04650
Organism: Rousettus aegyptiacus (Egyptian rousette) (Eukaryotes > Animals > Mammals > Chiroptera)
The steps and any description are KEGG's general ones. This genome's genes are matched to them by orthology.
Class: Organismal Systems > Immune system

## Interactions and regulation (reference wiring, genes placed by orthology)
Key: -> activation, -| inhibition, => induced expression, =| repressed expression, --- binding, -+- dissociation, ..> indirect effect, -/- lost interaction, ... state change.
the complex of KLRD1 group (KLRD1, 107505367 [KLRD1], 107505369 [KLRD1], 107505370 [KLRD1], 107505371 [KLRD1]) + 107505373 [KLRC1] group (107505373 [KLRC1], 107505374 [KLRC1], 107505615 [KLRC1], 107505617 [KLRC1], 107505619 [KLRC1], 107505620 [KLRC1], 107505621 [KLRC1], 107507055 [KLRC1], 107507056 [KLRC1], 107507057 [KLRC1], 107516556 [KLRC1], 107516558 [KLRC1], 107516575 [KLRC1]) -> PTPN6; PTPN11/107510717 [PTPN11]
PTPN11/107510717 [PTPN11] -| VAV2/VAV1/VAV3; LCP2; LAT/LAT2 (dephosphorylation)
LCP2 -> GRB2
GRB2 -> SOS2/SOS1
SOS2/SOS1 -> HRAS/KRAS/NRAS
HRAS/KRAS/NRAS -> BRAF/RAF1/ARAF
BRAF/RAF1/ARAF -> MAP2K1/MAP2K2 (phosphorylation)
MAP2K1/MAP2K2 -> MAPK1/MAPK3 (phosphorylation)
MAPK1/MAPK3 ..> TNF; CSF2; IFNG
IFNG -> IFNGR1/IFNGR2; IFNAR1 group (IFNAR1, IFNAR2, IFNGR1, IFNGR2)
IFNGR1/IFNGR2 ..> FAS
IFNAR1 group ..> TNFSF10
TNFSF10 -> TNFRSF10B group (TNFRSF10B, 107503231 [TNFRSF10A_B], 107509196 [TNFRSF10A_B], 107509212 [TNFRSF10A_B], 107509214 [TNFRSF10A_B])
VAV2/VAV1/VAV3 -> RAC1/RAC2/RAC3
RAC1/RAC2/RAC3 -> PAK1
PAK1 -> MAP2K1/MAP2K2 (phosphorylation)
LAT/LAT2 -> GRB2
PTPN6 -| VAV2/VAV1/VAV3; LCP2; LAT/LAT2 (dephosphorylation)
ICAM1/ICAM2 -> the complex of ITGAL + ITGB2
ICAM1/ICAM2 -> the complex of ITGB2 + ITGAL
the complex of ITGB2 + ITGAL -> PTK2B; VAV2/VAV1/VAV3
PTK2B -> RAC1/RAC2/RAC3
LCK -> TYROBP (phosphorylation)
TYROBP -> 107509971 [ZAP70]; SYK
TYROBP --- KLRD1 group; NCR2
SYK -> PIK3CB group (PIK3CB, PIK3CA, PIK3CD, PIK3R1, PIK3R2, 107517899 [PIK3R1_2_3]); SHC1 group (SHC1, SHC2, SHC3, SHC4)
SYK -> LCP2; LAT/LAT2; LAT (phosphorylation)
SHC1 group -> GRB2
PIK3CB group -> RAC1/RAC2/RAC3
LAT -> GRB2; PLCG1/PLCG2
107509971 [ZAP70] -> PIK3CB group; SHC1 group
107509971 [ZAP70] -> LCP2; LAT/LAT2; LAT (phosphorylation)
SH3BP2 --- VAV2/VAV1/VAV3; PLCG1/PLCG2
PLCG1/PLCG2 -> VAV2/VAV1/VAV3
107507577 [IGH] -> 107502476 [FCGR3]
FYN -> TYROBP; FCER1G; CD247 (phosphorylation)
CD247 -> 107509971 [ZAP70]; SYK
CD247 --- NCR1; 107502476 [FCGR3]; NCR3
FCER1G -> 107509971 [ZAP70]; SYK
FCER1G --- NCR1; 107502476 [FCGR3]; NCR3
CD48 -> CD244
CD244 -> SH2D1A; LAT
SH2D1A -> FYN
FYN -> CD244 (phosphorylation)
HCST -> PLCG1/PLCG2; PIK3CB group; GRB2
HCST --- 107505372 [KLRK1]
PPP3CC group (PPP3CC, PPP3CB, PPP3CA, PPP3R2, PPP3R1) -> NFATC2/NFATC1/107498687 [NFATC2] (dephosphorylation)
NFATC2/NFATC1/107498687 [NFATC2] ..> TNF; CSF2
IFNG group (IFNG, IFNB1, 107508426 [IFNA], 107511342 [IFNA], 107511568 [IFNA], 107518587 [IFNA]) -> IFNAR1 group
FASLG -> FAS
107513516 [GZMB]/107513518 [GZMB] -> CASP3; BID

## Genes
PIK3CB (107513958): phosphatidylinositol 4,5-bisphosphate 3-kinase catalytic subunit beta isoform isoform X1 [K00922; EC 2.7.1.153]
PIK3CA (107517828): phosphatidylinositol 4,5-bisphosphate 3-kinase catalytic subunit alpha isoform [K00922; EC 2.7.1.153]
PIK3CD (107520152): phosphatidylinositol 4,5-bisphosphate 3-kinase catalytic subunit delta isoform isoform X1 [K00922; EC 2.7.1.153]
PLCG1 (107506741): 1-phosphatidylinositol 4,5-bisphosphate phosphodiesterase gamma-1 isoform X1 [K01116; EC 3.1.4.11]
107513516: mast cell protease 1A-like [K01353; EC 3.4.21.79]
107513518: granzyme B-like [K01353; EC 3.4.21.79]
CASP3 (107510456): caspase-3 [K02187; EC 3.4.22.56]
PIK3R1 (107498704): phosphatidylinositol 3-kinase regulatory subunit alpha isoform X1 [K02649]
107517899: phosphoinositide-3-kinase regulatory subunit alpha/beta/delta [K02649]
PIK3R2 (107521668): phosphatidylinositol 3-kinase regulatory subunit beta isoform X1 [K02649]
PRKCA (107510307): protein kinase C alpha type isoform X1 [K02677; EC 2.7.11.13]
HRAS (107507127): GTPase HRas isoform X1 [K02833]
SOS2 (107511436): son of sevenless homolog 2 [K03099]
SOS1 (107519446): son of sevenless homolog 1 isoform X1 [K03099]
TNF (107498497): tumor necrosis factor [K03156]
PPP3CC (107509227): serine/threonine-protein phosphatase 2B catalytic subunit gamma isoform isoform X1 [K04348; EC 3.1.3.16]
PPP3CB (107516843): serine/threonine-protein phosphatase 2B catalytic subunit beta isoform isoform X1 [K04348; EC 3.1.3.16]
PPP3CA (107517885): serine/threonine-protein phosphatase 2B catalytic subunit alpha isoform isoform X3 [K04348; EC 3.1.3.16]
GRB2 (107503781): growth factor receptor-bound protein 2 [K04364]
BRAF (107504052): serine/threonine-protein kinase B-raf isoform X2 [K04365; EC 2.7.11.1]
RAF1 (107519729): RAF proto-oncogene serine/threonine-protein kinase isoform X1 [K04366; EC 2.7.11.1]
MAP2K1 (107508942): dual specificity mitogen-activated protein kinase kinase 1 isoform X1 [K04368; EC 2.7.12.2]
MAP2K2 (107510634): dual specificity mitogen-activated protein kinase kinase 2 isoform X1 [K04369; EC 2.7.12.2]
MAPK1 (107497830): mitogen-activated protein kinase 1 [K04371; EC 2.7.11.24]
MAPK3 (107515836): mitogen-activated protein kinase 3 isoform X1 [K04371; EC 2.7.11.24]
FASLG (107512052): tumor necrosis factor ligand superfamily member 6 [K04389]
FAS (107502212): tumor necrosis factor receptor superfamily member 6 isoform X1 [K04390]
RAC1 (107515925): ras-related C3 botulinum toxin substrate 1 isoform X2 [K04392]
PAK1 (107519160): serine/threonine-protein kinase PAK 1 isoform X1 [K04409; EC 2.7.11.1]
NFATC1 (107500851): nuclear factor of activated T-cells, cytoplasmic 1 isoform X2 [K04446]
IFNG (107512682): interferon gamma isoform X2 [K04687]
TNFSF10 (107516234): tumor necrosis factor ligand superfamily member 10 isoform X1 [K04721]
107503231: tumor necrosis factor receptor superfamily member 1A-like isoform X1 [K04722]
107509196: tumor necrosis factor receptor superfamily member 10B-like [K04722]
TNFRSF10B (107509211): tumor necrosis factor receptor superfamily member 10B isoform X1 [K04722]
107509212: tumor necrosis factor receptor superfamily member 10B-like [K04722]
107509214: tumor necrosis factor receptor superfamily member 10B-like [K04722]
BID (107500447): BH3-interacting domain death agonist isoform X1 [K04726]
IFNAR1 (107519592): interferon alpha/beta receptor 1 isoform X2 [K05130]
IFNAR2 (107519578): interferon alpha/beta receptor 2 isoform X2 [K05131]
IFNGR1 (107521298): interferon gamma receptor 1 isoform X1 [K05132]
IFNGR2 (107519538): interferon gamma receptor 2 [K05133]
107508426: interferon alpha-1-like [K05414]
107511342: interferon alpha-1-like [K05414]
107511568: interferon alpha-1-like [K05414]
107518587: interferon alpha-4-like [K05414]
IFNB1 (107518589): interferon beta [K05415]
CSF2 (107497048): granulocyte-macrophage colony-stimulating factor [K05427]
PTPN6 (107519829): tyrosine-protein phosphatase non-receptor type 6 isoform X1 [K05697; EC 3.1.3.48]
FYN (107506307): tyrosine-protein kinase Fyn isoform X1 [K05703; EC 2.7.10.2]
ITGAL (107515868): integrin alpha-L isoform X1 [K05718]
VAV2 (107502025): guanine nucleotide exchange factor VAV2-like [K05730]
VAV1 (107511258): proto-oncogene vav isoform X1 [K05730]
VAV3 (107518292): guanine nucleotide exchange factor VAV3 isoform X1 [K05730]
SYK (107518638): tyrosine-protein kinase SYK isoform X1 [K05855; EC 2.7.10.2]
LCK (107513587): tyrosine-protein kinase Lck isoform X1 [K05856; EC 2.7.10.2]
PLCG2 (107521319): 1-phosphatidylinositol 4,5-bisphosphate phosphodiesterase gamma-2 isoform X2 [K05859; EC 3.1.4.11]
PTK2B (107515459): protein-tyrosine kinase 2-beta isoform X1 [K05871; EC 2.7.10.2]
PPP3R2 (107499586): calcineurin subunit B type 2 [K06268]
PPP3R1 (107506933): calcineurin subunit B type 1 [K06268]
SHC1 (107505474): LOW QUALITY PROTEIN: SHC-transforming protein 1 [K06279]
SHC1 (107512423): SHC-transforming protein 1 isoform X1 [K06279]
CD247 (107512743): T-cell surface glycoprotein CD3 zeta chain isoform X1 [K06453]
107502476: low affinity immunoglobulin gamma Fc region receptor III-B-like isoform X1 [K06463]
ITGB2 (107510212): LOW QUALITY PROTEIN: integrin beta-2 [K06464]
CD48 (107508110): CD48 antigen [K06479]
ICAM1 (107515099): intercellular adhesion molecule 1 isoform X1 [K06490]
KLRD1 (107505366): natural killer cells antigen CD94 isoform X1 [K06516]
107505367: natural killer cells antigen CD94-like isoform X1 [K06516]
107505369: natural killer cells antigen CD94-like isoform X1 [K06516]
107505370: natural killer cells antigen CD94-like [K06516]
107505371: natural killer cells antigen CD94-like isoform X1 [K06516]
ICAM2 (107502005): intercellular adhesion molecule 2 isoform X1 [K06523]
107505373: NKG2-A/NKG2-B type II integral membrane protein-like [K06541]
107505374: NKG2-A/NKG2-B type II integral membrane protein-like isoform X1 [K06541]
107505615: NKG2-A/NKG2-B type II integral membrane protein-like [K06541]
107505617: NKG2-A/NKG2-B type II integral membrane protein-like isoform X1 [K06541]
107505619: NKG2-A/NKG2-B type II integral membrane protein-like isoform X1 [K06541]
107505620: NKG2-A/NKG2-B type II integral membrane protein-like [K06541]
107505621: NKG2-A/NKG2-B type II integral membrane protein-like isoform X1 [K06541]
107507055: LOW QUALITY PROTEIN: uncharacterized protein LOC107507055 [K06541]
107507056: NKG2-A/NKG2-B type II integral membrane protein-like [K06541]
107507057: NKG2-A/NKG2-B type II integral membrane protein-like isoform X1 [K06541]
107516556: NKG2-A/NKG2-B type II integral membrane protein-like [K06541]
107516558: NKG2-A/NKG2-B type II integral membrane protein-like isoform X1 [K06541]
107516575: NKG2-A/NKG2-B type II integral membrane protein-like [K06541]
CD244 (107504660): natural killer cell receptor 2B4 isoform X1 [K06582]
107505372: LOW QUALITY PROTEIN: NKG2-D type II integral membrane protein-like [K06728]
NCR1 (107515390): leukocyte immunoglobulin-like receptor subfamily B member 3 [K06741]
NCR2 (107502018): natural cytotoxicity triggering receptor 2 isoform X1 [K06742]
NCR3 (107498494): natural cytotoxicity triggering receptor 3 isoform X1 [K06743]
107507577: Ig heavy chain Mem5-like [K06856]
107510717: tyrosine-protein phosphatase non-receptor type 11-like isoform X1 [K07293; EC 3.1.3.48]
PTPN11 (107513271): tyrosine-protein phosphatase non-receptor type 11 isoform X1 [K07293; EC 3.1.3.48]
107509971: tyrosine-protein kinase ZAP-70 [K07360; EC 2.7.10.2]
LCP2 (107518466): lymphocyte cytosolic protein 2 [K07361]
LAT (107515810): linker for activation of T-cells family member 1 [K07362]
PRF1 (107498223): perforin-1 [K07818]
KRAS (107497434): GTPase KRas isoform X1 [K07827]
NRAS (107499847): LOW QUALITY PROTEIN: GTPase NRas [K07828]
RAC2 (107519267): ras-related C3 botulinum toxin substrate 2 [K07860]
RAC3 (107520254): ras-related C3 botulinum toxin substrate 3 isoform X1 [K07861]
FCER1G (107504680): high affinity immunoglobulin epsilon receptor subunit gamma isoform X1 [K07983]
SH3BP2 (107518014): SH3-domain binding protein 2 [K07984]
HCST (107497639): hematopoietic cell signal transducer [K07988]
SH2D1A (107497749): SH2 domain-containing protein 1A [K07990]
TYROBP (107497638): TYRO protein tyrosine kinase binding protein [K07992]
ARAF (107509353): serine/threonine-protein kinase A-Raf isoform X1 [K08845; EC 2.7.11.1]
107498687: nuclear factor of activated T-cells, cytoplasmic 2-like isoform X1 [K17332]
NFATC2 (107510349): nuclear factor of activated T-cells, cytoplasmic 2 isoform X1 [K17332]
SHC2 (107500961): SHC-transforming protein 2 isoform X1 [K17447]
SHC3 (107504308): SHC-transforming protein 3 isoform X5 [K17448]
SHC4 (107519965): SHC-transforming protein 4 [K17449]
PRKCB (107516091): protein kinase C beta type isoform X1 [K19662; EC 2.7.11.13]
PRKCG (107503061): protein kinase C gamma type isoform X2 [K19663; EC 2.7.11.13]
LAT2 (107502831): linker for activation of T-cells family member 2 [K26356]
